Chloroalkane and chloroalkene degradation - Musicola paradisiaca
KEGG pathway dda00625
Organism: Musicola paradisiaca (Prokaryotes > Bacteria > Enterobacteria > Musicola)
Genes are placed on KEGG's reference pathway by orthology. The organism may not use every step.
Class: Metabolism > Xenobiotics biodegradation and metabolism

## Reactions
* trans-3-Chloro-2-propene-1-ol => trans-3-Chloroallyl aldehyde. trans-3-Chloro-2-propene-1-ol + NAD+ <=> trans-3-Chloroallyl aldehyde + NADH + H+ (R05233, EC 1.1.1.1). Catalysed by S-(hydroxymethyl)glutathione dehydrogenase / alcohol dehydrogenase: Dd703_2311; acetaldehyde dehydrogenase / alcohol dehydrogenase: Dd703_1955; alcohol dehydrogenase: Dd703_1776.
* cis-3-Chloro-2-propene-1-ol => cis-3-Chloroallyl aldehyde. cis-3-Chloro-2-propene-1-ol + NAD+ <=> cis-3-Chloroallyl aldehyde + NADH + H+ (R05234, EC 1.1.1.1). Catalysed by S-(hydroxymethyl)glutathione dehydrogenase / alcohol dehydrogenase: Dd703_2311; acetaldehyde dehydrogenase / alcohol dehydrogenase: Dd703_1955; alcohol dehydrogenase: Dd703_1776.
* Acetylene => Ethylene. Acetylene + Reduced ferredoxin + 2 H+ + ATP + H2O <=> Ethylene + Oxidized ferredoxin + ADP + Orthophosphate (R05496, EC 1.18.6.1). Catalysed by nitrogenase delta subunit: Dd703_2612; nitrogenase molybdenum-iron protein alpha chain: Dd703_0492, Dd703_2611; nitrogenase iron protein NifH: Dd703_0491, Dd703_2610; nitrogenase molybdenum-iron protein beta chain: Dd703_0493, Dd703_2613.
